Riboflavin biosynthesis in Vandammella animalimorsus

Class: Cofactor biosynthesis. Proteins placed by automatic annotation (unreviewed entries).

Sub-pathway: 2-hydroxy-3-oxobutyl phosphate from D-ribulose 5-phosphate
Step 1 of 1: 3,4-dihydroxy-2-butanone-4-phosphate synthase (EC 4.1.99.12). Genes: ribB (CK625_11540, A0A2A2ACZ3)
  D-ribulose 5-phosphate = (2S)-2-hydroxy-3-oxobutyl phosphate + formate + H(+) [RHEA:18457]

Sub-pathway: 5-amino-6-(D-ribitylamino)uracil from GTP
Step 2 of 4: diaminohydroxyphosphoribosylaminopyrimidine deaminase (EC 3.5.4.26); 5-amino-6-(5-phosphoribosylamino)uracil reductase (EC 1.1.1.193). Genes: ribD (CK625_11085, A0A2A2AFK3)
  2,5-diamino-6-hydroxy-4-(5-phosphoribosylamino)-pyrimidine + H2O + H(+) = 5-amino-6-(5-phospho-D-ribosylamino)uracil + NH4(+) [RHEA:21868]
  5-amino-6-(5-phospho-D-ribitylamino)uracil + NADP(+) = 5-amino-6-(5-phospho-D-ribosylamino)uracil + NADPH + H(+) [RHEA:17845]

Sub-pathway: riboflavin from 2-hydroxy-3-oxobutyl phosphate and 5-amino-6-(D-ribitylamino)uracil
Step 1 of 2: 6,7-dimethyl-8-ribityllumazine synthase (EC 2.5.1.78). Genes: ribH (CK625_11535, A0A2A2AFP5)
  (2S)-2-hydroxy-3-oxobutyl phosphate + 5-amino-6-(D-ribitylamino)uracil = 6,7-dimethyl-8-(1-D-ribityl)lumazine + phosphate + 2 H2O + H(+) [RHEA:26152]
